Phytohormone action > cytokinin > conjugation and degradation > cytokinin dehydrogenase
Allium sativum, MapMan bin assignment (PLAZA 5.0)

Identifier: 11.4.3.2
Parent bin: Phytohormone action > cytokinin > conjugation and degradation

Genes assigned to this bin (11):
Asa1G00243, Asa1G01298, Asa2G03321, Asa2G03328, Asa2G05122, Asa3G00424, Asa3G01718, Asa4G04196, Asa4G04197, Asa7G03921, Asa8G05474
